Organism: Microbacterium hominis. Proteins placed by automatic annotation (unreviewed entries).

Member: glycerol-3-phosphate dehydrogenase [NAD(P)(+)] (EC 1.1.1.94); glycerol-3-phosphate dehydrogenase (NAD(+)) (EC 1.1.1.8). Genes: gpsA (RM52_08335, A0A0B4DTM2), gpsA (HQM25_07615, A0A7D4U7I0)
  sn-glycerol 3-phosphate + NAD(+) = dihydroxyacetone phosphate + NADH + H(+) [RHEA:11092]
  sn-glycerol 3-phosphate + NADP(+) = dihydroxyacetone phosphate + NADPH + H(+) [RHEA:11096]

Pathway: glycerophospholipid metabolism (membrane lipid metabolism) in Microbacterium hominis.
